MET interacts with TNS proteins

Organism: Mus musculus
Source: Reactome R-MMU-8875513

Inferred computationally, by protein orthology, from the curated human pathway; names of forms and residue numbers follow that pathway's proteins.

Parent pathway: MET promotes cell motility

PMID: 24814316

Steps (the source gives no order):

Step 1. MET binds TNS4
Inputs: HGF:p-Y1234,Y1235,Y1349,Y1356-MET dimer + TNS4:ITGB1
Outputs: HGF:p-4Y-MET dimer:TNS4:ITGB1
Takes place in: plasma membrane
Where:
  HGF:p-Y1234,Y1235,Y1349,Y1356-MET dimer = complex of 2 HGF dimer:p-Y1234,Y1235,Y1349,Y1356-MET
  HGF dimer:p-Y1234,Y1235,Y1349,Y1356-MET = complex of HGF dimer, p-Y1234,Y1235,Y1349,Y1356-MET (Met)
  HGF dimer = complex of HGF(495-728), HGF(32-494)
  p-Y1234,Y1235,Y1349,Y1356-MET (Met): with O4'-phospho-L-tyrosine at 1234, O4'-phospho-L-tyrosine at 1235, O4'-phospho-L-tyrosine at 1349, O4'-phospho-L-tyrosine at 1356
  TNS4:ITGB1 = complex of TNS4, Itgb1
  HGF:p-4Y-MET dimer:TNS4:ITGB1 = complex of HGF:p-Y1234,Y1235,Y1349,Y1356-MET dimer, TNS4:ITGB1
PMID: 24814316
Follows, from another pathway: MET dimers autophosphorylate (in MET Receptor Activation)

Step 2. MET binds TNS3
Inputs: HGF:p-Y1234,Y1235,Y1349,Y1356-MET dimer [plasma membrane] + TNS3 [cytosol]
Outputs: HGF:p-4Y-MET dimer:TNS3 [plasma membrane]
Where:
  HGF:p-4Y-MET dimer:TNS3 = complex of HGF:p-Y1234,Y1235,Y1349,Y1356-MET dimer, TNS3
PMID: 24814316
Follows, from another pathway: MET dimers autophosphorylate (in MET Receptor Activation)

Genes (5): Hgf, Itgb1, Met, Tns3, Tns4